Pathway figure: Investigated Mechanisms for the Catalyzed GBB Reaction: Classic and Solvent-Dependent (Alternative) Pathways
Paper: Solvents’ and Reagents’ Noninnocent
Roles in the Groebke–Blackburn–Bienaymé (GBB)
Multicomponent Reaction: Experimental and Computational Evidence. Marcelo H. R. Carvalho, et al. ACS Org Inorg Au. 2025 Jun 12;5(4). PMC12332792, F4
